Organism: Leptosomus discolor. Proteins placed by automatic annotation (unreviewed entries).

Sub-pathway: L-glutamate 5-semialdehyde from L-glutamate
Step 2 of 2: glutamate-5-semialdehyde dehydrogenase (EC 1.2.1.41); glutamate 5-kinase (EC 2.7.2.11). Genes: N330_03090 (A0A091QUV9)
  L-glutamate 5-semialdehyde + phosphate + NADP(+) = L-glutamyl 5-phosphate + NADPH + H(+) [RHEA:19541]
  L-glutamate + ATP = L-glutamyl 5-phosphate + ADP [RHEA:14877]

Sub-pathway: L-glutamate 5-semialdehyde from L-ornithine
Step 1 of 1: ornithine aminotransferase (EC 2.6.1.13). Genes: N330_12714 (A0A091P2E5)
  a 2-oxocarboxylate + L-ornithine = L-glutamate 5-semialdehyde + an L-alpha-amino acid [RHEA:13877]
  L-ornithine + 2-oxoglutarate = L-glutamate 5-semialdehyde + L-glutamate [RHEA:25160]

Sub-pathway: L-proline from L-glutamate 5-semialdehyde
Step 1 of 1: pyrroline-5-carboxylate reductase (EC 1.5.1.2). Genes: N330_02864 (A0A091R4U0)
  L-proline + NAD(+) = (S)-1-pyrroline-5-carboxylate + NADH + 2 H(+) [RHEA:14105]
  L-proline + NADP(+) = (S)-1-pyrroline-5-carboxylate + NADPH + 2 H(+) [RHEA:14109]

Pathway: L-proline biosynthesis (amino-acid biosynthesis) in Leptosomus discolor.
